# Taurine and hypotaurine metabolism - Candidatus Planktophila sulfonica
KEGG pathway psuf00430
Organism: Candidatus Planktophila sulfonica (Prokaryotes > Bacteria > Actinomycetota > Planktophila)
Projected from a reference pathway through KEGG orthologs, so not all of it need apply to this organism.
Class: Metabolism > Metabolism of other amino acids

## Reactions
  2-Oxoglutarate + Taurine => L-Glutamate + Sulfoacetaldehyde. Taurine + 2-Oxoglutarate <=> Sulfoacetaldehyde + L-Glutamate (R01684, EC 2.6.1.55). Catalysed by taurine---2-oxoglutarate transaminase: A1sIA56_03810.
  L-Alanine <=> Pyruvate. L-Alanine + NAD+ + H2O <=> Pyruvate + Ammonia + NADH + H+ (R00396, EC 1.4.1.1). Catalysed by alanine dehydrogenase: A1sIA56_01825.
